# Photosynthesis > photophosphorylation > chlororespiration > NADH dehydrogenase-like (NDH) complex

Organism: Coffea canephora
Source: MapMan bin assignment (PLAZA 5.0)

Photosynthesis > photophosphorylation > chlororespiration > NADH dehydrogenase-like (NDH) complex > subcomplex A (4):
Cc11_g08270, Cc07_g18480, Cc10_g13680, Cc01_g08950

Photosynthesis > photophosphorylation > chlororespiration > NADH dehydrogenase-like (NDH) complex > subcomplex B (4):
- Cc00_g20670
- Cc04_g05100
- Cc04_g16320
- Cc06_g22890

Photosynthesis > photophosphorylation > chlororespiration > NADH dehydrogenase-like (NDH) complex > lumen subcomplex L (5):
- Cc05_g13170
- Cc11_g17290
- Cc11_g12760
- Cc02_g08380
- Cc07_g15630

Photosynthesis > photophosphorylation > chlororespiration > NADH dehydrogenase-like (NDH) complex > electron donor-binding subcomplex E (4):
- Cc08_g01260
- Cc08_g16100
- Cc01_g20400
- Cc01_g15720

Photosynthesis > photophosphorylation > chlororespiration > NADH dehydrogenase-like (NDH) complex > assembly and maintenance (14):
- Cc00_g03040
- Cc00_g24160
- Cc01_g00200
- Cc01_g10720
- Cc04_g02750
- Cc05_g03630
- Cc05_g13240
- Cc06_g07520
- Cc06_g22880
- Cc07_g04240
- Cc07_g09880
- Cc09_g06020
- Cc09_g06040
- Cc11_g11280

Identifier: 1.1.8.1
Parent bin: Photosynthesis > photophosphorylation > chlororespiration
Child terms with annotated genes: Photosynthesis > photophosphorylation > chlororespiration > NADH dehydrogenase-like (NDH) complex > subcomplex A (4); Photosynthesis > photophosphorylation > chlororespiration > NADH dehydrogenase-like (NDH) complex > subcomplex B (4); Photosynthesis > photophosphorylation > chlororespiration > NADH dehydrogenase-like (NDH) complex > lumen subcomplex L (5); Photosynthesis > photophosphorylation > chlororespiration > NADH dehydrogenase-like (NDH) complex > electron donor-binding subcomplex E (4); Photosynthesis > photophosphorylation > chlororespiration > NADH dehydrogenase-like (NDH) complex > assembly and maintenance (14)
